Glutathione biosynthesis in Rheinheimera salexigens

Class: Sulfur metabolism. Proteins placed by automatic annotation (unreviewed entries).

Sub-pathway: glutathione from L-cysteine and L-glutamate
Step 1 of 2: glutamate--cysteine ligase (EC 6.3.2.2). Genes: gshA (BI198_06115, A0A1E7Q543), gshA (BI198_15420, A0A1E7Q9Q8)
  L-cysteine + L-glutamate + ATP = gamma-L-glutamyl-L-cysteine + ADP + phosphate + H(+) [RHEA:13285]
Step 2 of 2: glutathione synthase (EC 6.3.2.3). Genes: gshB (BI198_10165, A0A1E7Q6W7)
  gamma-L-glutamyl-L-cysteine + glycine + ATP = glutathione + ADP + phosphate + H(+) [RHEA:13557]
